# Citrate cycle (TCA cycle) - Klebsiella sp. CTHL.F3a
KEGG pathway klc00020
Organism: Klebsiella sp. CTHL.F3a (Prokaryotes > Bacteria > Enterobacteria > Klebsiella)
Projected from a reference pathway through KEGG orthologs, so not all of it need apply to this organism.
Class: Metabolism > Carbohydrate metabolism

[Citrate cycle (TCA cycle, Krebs cycle) (module M00009, complete in this genome)]
(1) Acetyl-CoA + Oxaloacetate <=> Citrate. Citrate + CoA <=> Acetyl-CoA + H2O + Oxaloacetate (R00351, EC 2.3.3.1). Catalysed by citrate synthase: K7H21_09260, gltA (K7H21_19660).
(2) Citrate <=> Isocitrate. Citrate <=> cis-Aconitate + H2O (R01325, EC 4.2.1.3). Catalysed by aconitate hydratase 2 / 2-methylisocitrate dehydratase: acnB (K7H21_17635), acnB (K7H21_23320); aconitate hydratase A / 2-methylisocitrate dehydratase: acnA (K7H21_16130). Then: Isocitrate <=> cis-Aconitate + H2O (R01900, EC 4.2.1.3). Catalysed by aconitate hydratase 2 / 2-methylisocitrate dehydratase: acnB; aconitate hydratase A / 2-methylisocitrate dehydratase: acnA. Alternatively: Citrate <=> Isocitrate (R01324, EC 4.2.1.3). Catalysed by aconitate hydratase 2 / 2-methylisocitrate dehydratase: acnB; aconitate hydratase A / 2-methylisocitrate dehydratase: acnA.
(3) Isocitrate => 2-Oxoglutarate. Isocitrate + NADP+ <=> Oxalosuccinate + NADPH + H+ (R01899, EC 1.1.1.42). Catalysed by isocitrate dehydrogenase: icd (K7H21_16695). Then: Oxalosuccinate <=> 2-Oxoglutarate + CO2 (R00268, EC 1.1.1.42). Catalysed by isocitrate dehydrogenase: icd. Alternatively: Isocitrate + NADP+ <=> 2-Oxoglutarate + CO2 + NADPH + H+ (R00267, EC 1.1.1.42). Catalysed by isocitrate dehydrogenase: icd.
(4) 2-Oxoglutarate + Enzyme N6-(lipoyl)lysine => [Dihydrolipoyllysine-residue succinyltransferase] S-succinyldihydrolipoyllysine. 2-Oxoglutarate + Thiamin diphosphate <=> 3-Carboxy-1-hydroxypropyl-ThPP + CO2 (R00621, EC 1.2.4.2). Catalysed by 2-oxoglutarate dehydrogenase E1 component: sucA (K7H21_19635). Then: 3-Carboxy-1-hydroxypropyl-ThPP + Enzyme N6-(lipoyl)lysine <=> [Dihydrolipoyllysine-residue succinyltransferase] S-succinyldihydrolipoyllysine + Thiamin diphosphate (R03316, EC 1.2.4.2). Catalysed by 2-oxoglutarate dehydrogenase E1 component: sucA. Alternatively: 2-Oxoglutarate + Enzyme N6-(lipoyl)lysine <=> [Dihydrolipoyllysine-residue succinyltransferase] S-succinyldihydrolipoyllysine + CO2 (R01700, EC 1.2.4.2). Catalysed by 2-oxoglutarate dehydrogenase E1 component: sucA.
(5) [Dihydrolipoyllysine-residue succinyltransferase] S-succinyldihydrolipoyllysine <=> Succinyl-CoA + Enzyme N6-(dihydrolipoyl)lysine. Succinyl-CoA + Enzyme N6-(dihydrolipoyl)lysine <=> CoA + [Dihydrolipoyllysine-residue succinyltransferase] S-succinyldihydrolipoyllysine (R02570, EC 2.3.1.61). Catalysed by 2-oxoglutarate dehydrogenase E2 component (dihydrolipoamide succinyltransferase): odhB (K7H21_19630).
(6) Enzyme N6-(dihydrolipoyl)lysine <=> Enzyme N6-(lipoyl)lysine. Enzyme N6-(dihydrolipoyl)lysine + NAD+ <=> Enzyme N6-(lipoyl)lysine + NADH + H+ (R07618, EC 1.8.1.4). Catalysed by dihydrolipoyl dehydrogenase: lpdA (K7H21_14185), lpdA (K7H21_23340).
(7) Succinyl-CoA <=> Succinate. ATP + Succinate + CoA <=> ADP + Orthophosphate + Succinyl-CoA (R00405, EC 6.2.1.5). Catalysed by succinyl-CoA synthetase alpha subunit: sucD (K7H21_19620); succinyl-CoA synthetase beta subunit: sucC (K7H21_19625).
(8) Succinate <=> Fumarate. Quinone + Succinate <=> Hydroquinone + Fumarate (R02164, EC 1.3.5.1). Catalysed by succinate dehydrogenase flavoprotein subunit: sdhA (K7H21_19645); succinate dehydrogenase iron-sulfur subunit: sdhB (K7H21_19640); succinate dehydrogenase cytochrome b subunit: sdhC (K7H21_19655); succinate dehydrogenase membrane anchor subunit: sdhD (K7H21_19650); succinate dehydrogenase flavoprotein subunit: frdA (K7H21_25575); succinate dehydrogenase iron-sulfur subunit: K7H21_25580; succinate dehydrogenase subunit C: frdC (K7H21_25585); succinate dehydrogenase subunit D: frdD (K7H21_25590).
(9) Fumarate <=> (S)-Malate. (S)-Malate <=> Fumarate + H2O (R01082, EC 4.2.1.2). Catalysed by fumarate hydratase D: fumD (K7H21_11740); fumarate hydratase, class I: K7H21_12625, K7H21_12780, K7H21_19560; fumarate hydratase, class II: fumC (K7H21_12630).
(10) (S)-Malate => Oxaloacetate. (S)-Malate + NAD+ <=> Oxaloacetate + NADH + H+ (R00342, EC 1.1.1.37). Catalysed by malate dehydrogenase: mdh (K7H21_02555). Alternatively: (S)-Malate + Quinone <=> Oxaloacetate + Hydroquinone (R00361, EC 1.1.5.4). Catalysed by malate dehydrogenase (quinone): mqo (K7H21_08470), mqo (K7H21_12825).

[Pyruvate oxidation, pyruvate => acetyl-CoA (module M00307, complete in this genome)]
(1) Pyruvate + Thiamin diphosphate => 2-(alpha-Hydroxyethyl)thiamine diphosphate. Pyruvate + Thiamin diphosphate <=> 2-(alpha-Hydroxyethyl)thiamine diphosphate + CO2 (R00014, EC 1.2.4.1). Catalysed by pyruvate dehydrogenase E1 component: aceE (K7H21_23350).
(2) 2-(alpha-Hydroxyethyl)thiamine diphosphate + Enzyme N6-(lipoyl)lysine <=> [Dihydrolipoyllysine-residue acetyltransferase] S-acetyldihydrolipoyllysine + Thiamin diphosphate (R03270, EC 1.2.4.1). Catalysed by pyruvate dehydrogenase E1 component: aceE.
(3) [Dihydrolipoyllysine-residue acetyltransferase] S-acetyldihydrolipoyllysine <=> Acetyl-CoA + Enzyme N6-(dihydrolipoyl)lysine. Acetyl-CoA + Enzyme N6-(dihydrolipoyl)lysine <=> CoA + [Dihydrolipoyllysine-residue acetyltransferase] S-acetyldihydrolipoyllysine (R02569, EC 2.3.1.12). Catalysed by pyruvate dehydrogenase E2 component (dihydrolipoyllysine-residue acetyltransferase): K7H21_14190, aceF (K7H21_23345).
- Alternative to steps 1-3: Pyruvate => Acetyl-CoA. Pyruvate + CoA + NAD+ <=> Acetyl-CoA + CO2 + NADH + H+ (R00209, EC 1.2.1.104). Catalysed by pyruvate dehydrogenase E1 component: aceE; dihydrolipoyl dehydrogenase: lpdA; pyruvate dehydrogenase E2 component (dihydrolipoyllysine-residue acetyltransferase): K7H21_14190, aceF. Alternatively: 2 Reduced ferredoxin + Acetyl-CoA + CO2 + 2 H+ <=> 2 Oxidized ferredoxin + Pyruvate + CoA (R01196, EC 1.2.7.1). Catalysed by pyruvate-ferredoxin/flavodoxin oxidoreductase: nifJ (K7H21_09600), nifJ (K7H21_15580). Alternatively: Pyruvate + CoA + Oxidized flavodoxin <=> Acetyl-CoA + CO2 + Reduced flavodoxin (R10866, EC 1.2.8.1). Catalysed by pyruvate-ferredoxin/flavodoxin oxidoreductase: nifJ.
(4) Enzyme N6-(dihydrolipoyl)lysine <=> Enzyme N6-(lipoyl)lysine. Reaction R07618 (lpdA), as in step 6 of module M00009.

[Further reactions]
- Oxaloacetate => Phosphoenolpyruvate. ATP + Oxaloacetate <=> ADP + Phosphoenolpyruvate + CO2 (R00341, EC 4.1.1.49). Catalysed by phosphoenolpyruvate carboxykinase (ATP): pckA (K7H21_01825), pckA (K7H21_11100).

[Modules complete in this genome]
- Citrate cycle, first carbon oxidation, oxaloacetate => 2-oxoglutarate (M00010)
- Citrate cycle, second carbon oxidation, 2-oxoglutarate => oxaloacetate (M00011)
- Gluconeogenesis, oxaloacetate => fructose-6P (M00003)
- Citrate cycle (TCA cycle, Krebs cycle) (M00009)
- Pyruvate oxidation, pyruvate => acetyl-CoA (M00307)
